MapMan bin: Protein homeostasis > ubiquitin-proteasome system > 26S proteasome > 19S regulatory particle > non-ATPase components > regulatory component RPN10
Species: Tarenaya hassleriana
Database: MapMan bin assignment (PLAZA 5.0)
Identifier: 19.2.5.2.2.9
Parent bin: Protein homeostasis > ubiquitin-proteasome system > 26S proteasome > 19S regulatory particle > non-ATPase components

Genes assigned to this bin (2):
- THA.LOC104807816
- THA.LOC104821334
